Pathway: Biotin metabolism - Litorilituus sediminis
KEGG pathway lsd00780
Organism: Litorilituus sediminis (Prokaryotes > Bacteria > other Gammaproteobacteria > Litorilituus)
Genes are placed on KEGG's reference pathway by orthology. The organism may not use every step.
Only part of this genome's gene assignments is listed here.
Class: Metabolism > Metabolism of cofactors and vitamins

Biotin (vitamin H or vitamin B7) is the essential cofactor of biotin-dependent carboxylases, such as pyruvate carboxylase and acetyl-CoA carboxylase. Mammals cannot synthesize biotin, while in bacteria, fungi, and plants it is synthesized from pimelate thioester through different pathways. In E. coli and many organisms, pimelate thioester is derived from malonyl-ACP. The pathway starts with the methylation to malonyl-ACP methyl ester, followed by the fatty acid chain elongation cycle to form pimeloyl-ACP methyl ester, which is then demethylated to form pimeloyl-ACP. Pimeloyl-ACP is converted to biotin through the final four steps in the biotin bicyclic ring assembly, which are conserved among biotin-producing organisms. In B. subtilis, biotin is derived from pimeloyl-ACP formed by oxidative cleavage of long-chain acyl-ACPs. Some bacteria synthesize biotin from pimeloyl-CoA derived from pimelate. Biotin is covalently attached to biotin-dependent carboxylase by biotin protein ligase, also known as holocarboxylase synthase in mammals, to form an active holocarboxylase. After degradation of the biotinylated carboxylase into biocytin, it is further degraded by biotinidase to release free biotin, which is recycled in holocarboxylase synthesis. Biotin is catabolized by beta-oxidation of the valeric acid side chain or oxidation of sulfur in the heterocyclic ring.

## Biotin biosynthesis, pimeloyl-ACP/CoA => biotin (module M00123, complete in this genome)
Step 1: Pimeloyl-[acyl-carrier protein] => 8-Amino-7-oxononanoate. Pimeloyl-[acyl-carrier protein] + L-Alanine <=> 8-Amino-7-oxononanoate + Acyl-carrier protein + CO2 (R10124, EC 2.3.1.47). Catalysed by 8-amino-7-oxononanoate synthase: EMK97_02245.
Step 2: New starting compound: Pimeloyl-CoA => 8-Amino-7-oxononanoate. Pimeloyl-CoA + L-Alanine <=> 8-Amino-7-oxononanoate + CoA + CO2 (R03210, EC 2.3.1.47). Catalysed by 8-amino-7-oxononanoate synthase: EMK97_02245.
Step 3: 8-Amino-7-oxononanoate => 7,8-Diaminononanoate. S-Adenosyl-L-methionine + 8-Amino-7-oxononanoate <=> S-Adenosyl-4-methylthio-2-oxobutanoate + 7,8-Diaminononanoate (R03231, EC 2.6.1.62). Catalysed by adenosylmethionine---8-amino-7-oxononanoate aminotransferase: EMK97_02255.
Step 4: 7,8-Diaminononanoate => Dethiobiotin. ATP + 7,8-Diaminononanoate + CO2 <=> ADP + Orthophosphate + Dethiobiotin (R03182, EC 6.3.3.3). Catalysed by dethiobiotin synthetase: bioD (EMK97_02235).
Step 5: Dethiobiotin => Biotin. Dethiobiotin + Sulfur donor + 2 S-Adenosyl-L-methionine + 2 e- + 2 H+ <=> Biotin + 2 L-Methionine + 2 5'-Deoxyadenosine (R01078, EC 2.8.1.6). Catalysed by biotin synthase: bioB (EMK97_02250).

## Pimeloyl-ACP biosynthesis, BioC-BioH pathway, malonyl-ACP => pimeloyl-ACP (module M00572, partly present)
Step 1: Malonyl-[acyl-carrier protein] => Malonyl-[acp] methyl ester. S-Adenosyl-L-methionine + Malonyl-[acyl-carrier protein] <=> S-Adenosyl-L-homocysteine + Malonyl-[acp] methyl ester (R09543, EC 2.1.1.197). Catalysed by malonyl-CoA O-methyltransferase: bioC (EMK97_02240).
Step 2: Malonyl-[acp] methyl ester => 3-Ketoglutaryl-[acp] methyl ester. Malonyl-[acp] methyl ester + Malonyl-[acyl-carrier protein] <=> 3-Ketoglutaryl-[acp] methyl ester + CO2 + Acyl-carrier protein (R10115, EC 2.3.1.179, 2.3.1.41). Catalysed by 3-oxoacyl-[acyl-carrier-protein] synthase I: EMK97_15345, EMK97_15485, EMK97_17525; 3-oxoacyl-[acyl-carrier-protein] synthase II: fabF (EMK97_01660), EMK97_15510.
Step 3: 3-Ketoglutaryl-[acp] methyl ester => 3-Hydroxyglutaryl-[acp] methyl ester. 3-Ketoglutaryl-[acp] methyl ester + NADPH + H+ <=> 3-Hydroxyglutaryl-[acp] methyl ester + NADP+ (R10116, EC 1.1.1.100). Catalysed by 3-oxoacyl-[acyl-carrier protein] reductase: fabG (EMK97_01650), fabG (EMK97_15495), EMK97_18830.
Step 4: 3-Hydroxyglutaryl-[acp] methyl ester => Enoylglutaryl-[acp] methyl ester. 3-Hydroxyglutaryl-[acp] methyl ester <=> Enoylglutaryl-[acp] methyl ester + H2O (R10117, EC 4.2.1.59). Catalysed by 3-hydroxyacyl-[acyl-carrier-protein] dehydratase: fabZ (EMK97_05065).
Step 5: Enoylglutaryl-[acp] methyl ester => Glutaryl-[acp] methyl ester. Reaction R10118.
Step 6: Glutaryl-[acp] methyl ester => 3-Ketopimeloyl-[acp] methyl ester. Glutaryl-[acp] methyl ester + Malonyl-[acyl-carrier protein] <=> 3-Ketopimeloyl-[acp] methyl ester + CO2 + Acyl-carrier protein (R10119, EC 2.3.1.179, 2.3.1.41). Catalysed by 3-oxoacyl-[acyl-carrier-protein] synthase I: EMK97_15345, EMK97_15485, EMK97_17525; 3-oxoacyl-[acyl-carrier-protein] synthase II: fabF, EMK97_15510.
Step 7: 3-Ketopimeloyl-[acp] methyl ester => 3-Hydroxypimeloyl-[acp] methyl ester. 3-Ketopimeloyl-[acp] methyl ester + NADPH + H+ <=> 3-Hydroxypimeloyl-[acp] methyl ester + NADP+ (R10120, EC 1.1.1.100). Catalysed by 3-oxoacyl-[acyl-carrier protein] reductase: fabG, EMK97_18830.
Step 8: 3-Hydroxypimeloyl-[acp] methyl ester => Enoylpimeloyl-[acp] methyl ester. 3-Hydroxypimeloyl-[acp] methyl ester <=> Enoylpimeloyl-[acp] methyl ester + H2O (R10121, EC 4.2.1.59). Catalysed by 3-hydroxyacyl-[acyl-carrier-protein] dehydratase: fabZ.
Step 9: Enoylpimeloyl-[acp] methyl ester => Pimeloyl-[acyl-carrier protein] methyl ester. Reaction R10122.
Step 10: Pimeloyl-[acyl-carrier protein] methyl ester => Pimeloyl-[acyl-carrier protein]. Pimeloyl-[acyl-carrier protein] methyl ester + H2O <=> Pimeloyl-[acyl-carrier protein] + Methanol (R09725, EC 3.1.1.85). Catalysed by pimeloyl-[acyl-carrier protein] methyl ester esterase: bioH (EMK97_12190).

## Further reactions
  8-Amino-7-(carboxyamino)nonanoate => Dethiobiotin. 8-Amino-7-(carboxyamino)nonanoate + ATP <=> Dethiobiotin + ADP + Orthophosphate (R12934, EC 6.3.3.3). Catalysed by dethiobiotin synthetase: bioD.
  Biotin => Biotinyl-5'-AMP. ATP + Biotin <=> Diphosphate + Biotinyl-5'-AMP (R01074, EC 6.3.4.15). Catalysed by BirA family transcriptional regulator, biotin operon repressor / biotin---[acetyl-CoA-carboxylase] ligase: birA (EMK97_09900).
  Biotinyl-5'-AMP => Holo-[carboxylase]. Biotinyl-5'-AMP + Apo-[carboxylase] <=> AMP + Holo-[carboxylase] (R05145, EC 6.3.4.15). Catalysed by BirA family transcriptional regulator, biotin operon repressor / biotin---[acetyl-CoA-carboxylase] ligase: birA.

## Modules complete in this genome
  Biotin biosynthesis, pimeloyl-ACP/CoA => biotin (M00123)
